Glutathione metabolism in Litoreibacter meonggei

Class: Sulfur metabolism. Proteins placed by automatic annotation (unreviewed entries).

Member: glutathione gamma-glutamate hydrolase (EC 3.4.19.13); gamma-glutamyltransferase (EC 2.3.2.2). Genes: BCF46_1297 (A0A497X3I3)
  an S-substituted glutathione + H2O = an S-substituted L-cysteinylglycine + L-glutamate [RHEA:59468]
  an N-terminal (5-L-glutamyl)-[peptide] + an alpha-amino acid = 5-L-glutamyl amino acid + an N-terminal L-alpha-aminoacyl-[peptide] [RHEA:23904]
  glutathione + H2O = L-cysteinylglycine + L-glutamate [RHEA:28807]
